# Vesicle trafficking > exocytic trafficking > Exocyst complex > component SEC15

Organism: Triticum aestivum
Source: MapMan bin assignment (PLAZA 5.0)

Genes assigned to this bin (9):
- LOC123061254 (exocyst complex component SEC15B)
- LOC123190360 (exocyst complex component SEC15A)
- LOC123078362 (exocyst complex component SEC15B-like)
- LOC123098516 (exocyst complex component SEC15A)
- LOC123046631 (exocyst complex component SEC15A)
- LOC123093249 (exocyst complex component SEC15A)
- LOC123069917 (exocyst complex component SEC15B)
- LOC123054504 (exocyst complex component SEC15A)
- LOC123084834 (exocyst complex component SEC15A)

Identifier: 22.5.1.7
Parent bin: Vesicle trafficking > exocytic trafficking > Exocyst complex
